Protein biosynthesis > translation initiation > mRNA loading > mRNA unwinding factor (eIF4A)
Lupinus albus, MapMan bin assignment (PLAZA 5.0)

Identifier: 17.4.2.1
Parent bin: Protein biosynthesis > translation initiation > mRNA loading

Genes assigned to this bin (7):
- Lalb_Chr11g0074491
- Lalb_Chr14g0366391
- Lalb_Chr08g0232381
- Lalb_Chr23g0276471
- Lalb_Chr22g0351921
- Lalb_Chr24g0399751
- Lalb_Chr22g0356161
